Siroheme biosynthesis in Acetobacter syzygii

Class: Porphyrin-containing compound metabolism. Proteins placed by automatic annotation (unreviewed entries).

Sub-pathway: sirohydrochlorin from precorrin-2
Step 1 of 1: precorrin-2 dehydrogenase (EC 1.3.1.76). Genes: B9K05_07420 (A0A270BLM2)
  precorrin-2 + NAD(+) = sirohydrochlorin + NADH + 2 H(+) [RHEA:15613]
